Histidine metabolism in Sporobacter termitidis DSM 10068
Subsystem of AGORA2 Sporobacter termitidis DSM 10068, a genome-scale metabolic model of Sporobacter termitidis DSM 10068, version 2.01. It holds 11 reactions and 15 genes.

1. ATP phosphoribosyltransferase (ATPPRT), EC 2.4.2.17
   ATP + 5-Phospho-alpha-D-ribose 1-diphosphate => Diphosphate + 1-(5-Phosphoribosyl)-ATP  (cytosol)
   Genes: BUB60_RS04835
   MetaNetX MNXR68424

2. phosphoribosyl-ATP pyrophosphatase (PRATPP), EC 3.6.1.31
   H2O + 1-(5-Phosphoribosyl)-ATP => H+ + Diphosphate + 1-(5-Phosphoribosyl)-AMP  (cytosol)
   Genes: BUB60_RS04800 and BUB60_RS04800
   MetaNetX MNXR4426

3. phosphoribosyl-AMP cyclohydrolase (PRAMPC), EC 3.5.4.19
   H2O + 1-(5-Phosphoribosyl)-AMP => 1-(5-Phosphoribosyl)-5-[(5-phosphoribosylamino)methylideneamino]imidazole-4-carboxamide  (cytosol)
   Genes: BUB60_RS04800 and BUB60_RS04800
   MetaNetX MNXR4424

4. 1-(5-phosphoribosyl)-5-[(5-phosphoribosylamino)methylideneamino)imidazole-4-carboxamide isomerase (PRMICI), EC 5.3.1.16
   1-(5-Phosphoribosyl)-5-[(5-phosphoribosylamino)methylideneamino]imidazole-4-carboxamide <=> 5-[(5-phospho-1-deoxyribulos-1-ylamino)methylideneamino]-1-(5-phosphoribosyl)imidazole-4-carboxamide  (cytosol)
   Genes: BUB60_RS04810
   MetaNetX MNXR4439

5. Imidazole-glycerol-3-phosphate synthase (IG3PS), EC 2.4.2.-
   L-glutamine + 5-[(5-phospho-1-deoxyribulos-1-ylamino)methylideneamino]-1-(5-phosphoribosyl)imidazole-4-carboxamide => 5-Amino-1-(5-Phospho-D-ribosyl)imidazole-4-carboxamide + D-erythro-1-(Imidazol-4-yl)glycerol 3-phosphate + L-glutamate + H+  (cytosol)
   Genes: BUB60_RS04805 and BUB60_RS04815
   MetaNetX MNXR31741

6. imidazoleglycerol-phosphate dehydratase (IGPDH), EC 4.2.1.19
   D-erythro-1-(Imidazol-4-yl)glycerol 3-phosphate => H2O + 3-(Imidazol-4-yl)-2-oxopropyl phosphate  (cytosol)
   Genes: BUB60_RS04820
   MetaNetX MNXR3090

7. Histidinol-phosphate aminotransferase (EC 2.6.1.9) (HSTPTr)
   2-Oxoglutarate + L-Histidinol phosphate <=> L-glutamate + 3-(Imidazol-4-yl)-2-oxopropyl phosphate  (cytosol)
   Genes: BUB60_RS04825 and unknown gene
   MetaNetX MNXR31722

8. histidinol-phosphatase (HISTP), EC 3.1.3.15
   H2O + L-Histidinol phosphate => L-Histidinol + phosphate  (cytosol)
   Genes: BUB60_RS04795
   MetaNetX MNXR2969

9. L-histidinol:NAD+ oxidoreductase (HISTDOX)
   L-Histidinol + NAD+ <=> H+ + L-Histidinal + NADH  (cytosol)
   Genes: BUB60_RS04830
   MetaNetX MNXR58251

10. L-histidinal:NAD+ oxidoreductase (HISTLOX)
   H2O + L-Histidinal + NAD+ => 2 H+ + L-histidine + NADH  (cytosol)
   Genes: BUB60_RS04830
   MetaNetX MNXR59227

11. Imidazole Acetaldeyde Dehydrogenase (IMACTD), EC 1.2.1.3
   H2O + imidazole-4-acetaldehyde + NAD+ => 2 H+ + imidazol-4-ylacetate + NADH  (cytosol)
   Genes: BUB60_RS06290 or BUB60_RS12860 or BUB60_RS08405 or BUB60_RS17650 or BUB60_RS15395 or BUB60_RS15400
   Rhea 31062; KEGG R04065; MetaNetX MNXR95745

Genes: BUB60_RS04835, BUB60_RS04830, BUB60_RS04795, BUB60_RS04825, BUB60_RS04805, BUB60_RS04815, BUB60_RS04820, BUB60_RS06290, BUB60_RS12860, BUB60_RS08405, BUB60_RS17650, BUB60_RS15395, BUB60_RS15400, BUB60_RS04800, BUB60_RS04810